EMBL GEMs Methylovulum psychrotolerans HV10 M2: Histidine metabolism
Organism: Methylovulum psychrotolerans HV10 M2
9 reactions and 13 genes.
The model file names no subsystems; reactions are grouped by the subsystem or pathway that their identifiers have in BiGG, VMH, KEGG or MetaCyc, so a group may be only a fragment of its pathway.

- H2O + L-Histidinol phosphate → L-Histidinol + Phosphate in the cytosol. Histidinol-phosphatase (EC 3.1.3.15), encoded by WP_088617621.1 or WP_088618436.1 or WP_088619237.1.
- H2O + L-Histidinol + 2 NAD+ → 3 H+ + L-Histidine + 2 NADH in the cytosol. Histidinol dehydrogenase (EC 1.1.1.23), encoded by WP_088619193.1.
- ATP + Alpha-D-Ribose 5-phosphate ⇌ AMP + H+ + 5-Phospho-alpha-D-ribose 1-diphosphate in the cytosol. Phosphoribosylpyrophosphate synthetase (EC 2.7.6.1), encoded by WP_088621010.1.
- ATP + 5-Phospho-alpha-D-ribose 1-diphosphate → Diphosphate + 1-(5-Phosphoribosyl)-ATP in the cytosol. ATP phosphoribosyltransferase (EC 2.4.2.17), encoded by WP_088619212.1.
- H2O + 1-(5-Phosphoribosyl)-ATP → H+ + Diphosphate + 1-(5-Phosphoribosyl)-AMP in the cytosol. Phosphoribosyl-ATP pyrophosphatase (EC 3.6.1.31), encoded by WP_088618692.1.
- H2O + 1-(5-Phosphoribosyl)-AMP → 1-(5-Phosphoribosyl)-5-[(5-phosphoribosylamino)methylideneamino]imidazole-4-carboxamide in the cytosol. Phosphoribosyl-AMP cyclohydrolase (EC 3.5.4.19), encoded by WP_088618693.1.
- 1-(5-Phosphoribosyl)-5-[(5-phosphoribosylamino)methylideneamino]imidazole-4-carboxamide ⇌ 5-[(5-phospho-1-deoxyribulos-1-ylamino)methylideneamino]-1-(5-phosphoribosyl)imidazole-4-carboxamide in the cytosol. 1-(5-phosphoribosyl)-5-[(5-phosphoribosylamino)methylideneamino)imidazole-4-carboxamide isomerase (EC 5.3.1.16), encoded by WP_088617934.1 or WP_088618698.1.
- L-Glutamine + 5-[(5-phospho-1-deoxyribulos-1-ylamino)methylideneamino]-1-(5-phosphoribosyl)imidazole-4-carboxamide → 5-Amino-1-(5-Phospho-D-ribosyl)imidazole-4-carboxamide + D-erythro-1-(Imidazol-4-yl)glycerol 3-phosphate + L-Glutamate + H+ in the cytosol. Imidazole-glycerol-3-phosphate synthase (EC 4.1.3.-), encoded by WP_088618695.1 and WP_088618699.1.
- D-erythro-1-(Imidazol-4-yl)glycerol 3-phosphate → H2O + 3-(Imidazol-4-yl)-2-oxopropyl phosphate in the cytosol. Imidazoleglycerol-phosphate dehydratase (EC 4.2.1.19), encoded by WP_088618700.1.

Genes: WP_088619212.1, WP_088619193.1, WP_088617621.1, WP_088618436.1, WP_088619237.1, WP_088618695.1, WP_088618699.1, WP_088618700.1, WP_088618693.1, WP_088618692.1, WP_088617934.1, WP_088618698.1, WP_088621010.1